A KEGG organism pathway
Organism: Deinococcus psychrotolerans (Prokaryotes > Bacteria > Deinococcota > Deinococcus)
Derived from the reference map by orthology, which does not show that the pathway is active here.

[Reaction sequence 1]
Step 1: Acetyl-CoA + Oxaloacetate <=> Citrate. Citrate + CoA <=> Acetyl-CoA + H2O + Oxaloacetate (R00351, EC 2.3.3.5). Catalysed by 2-methylcitrate synthase: EHF33_08570.
Step 2: Citrate <=> cis-Aconitate. Citrate <=> cis-Aconitate + H2O (R01325, EC 4.2.1.3). Catalysed by aconitate hydratase A / 2-methylisocitrate dehydratase: acnA (EHF33_07325).
Step 3: cis-Aconitate <=> Isocitrate. Isocitrate <=> cis-Aconitate + H2O (R01900, EC 4.2.1.3). Catalysed by aconitate hydratase A / 2-methylisocitrate dehydratase: acnA.
Step 4: Isocitrate => Glyoxylate. Isocitrate <=> Succinate + Glyoxylate (R00479, EC 4.1.3.1). Catalysed by isocitrate/methylisocitrate lyase: aceA (EHF33_07055).
Step 5: Acetyl-CoA + Glyoxylate <=> (S)-Malate. (S)-Malate + CoA <=> Acetyl-CoA + H2O + Glyoxylate (R00472, EC 2.3.3.9). Catalysed by malate synthase: aceB (EHF33_17900), EHF33_17925.
Step 6: (S)-Malate <=> Oxaloacetate. (S)-Malate + NAD+ <=> Oxaloacetate + NADH + H+ (R00342, EC 1.1.1.37). Catalysed by malate dehydrogenase: EHF33_07075.

[Reaction sequence 2 (genes listed for only part of it)]
Step 1: D-Ribulose 1,5-bisphosphate => 2-Phosphoglycolate + 3-Phospho-D-glycerate. Reaction R03140. No gene is listed for this step.
Step 2: 2-Phosphoglycolate => Glycolate. Reaction R01334. No gene is listed for this step.
Step 3: Glycolate + Oxygen <=> Glyoxylate + Hydrogen peroxide (R00475, EC 1.1.3.15). Catalysed by glycolate dehydrogenase FAD-linked subunit: EHF33_12385; glycolate dehydrogenase iron-sulfur subunit: EHF33_12390.
Step 4: Hydrogen peroxide => Oxygen. 2 Hydrogen peroxide <=> Oxygen + 2 H2O (R00009, EC 1.11.1.6). Catalysed by catalase: EHF33_12105.
Step 5: From the product of step 3: Glyoxylate + L-Glutamate => 2-Oxoglutarate + Glycine. Glycine + 2-Oxoglutarate <=> Glyoxylate + L-Glutamate (R00372, EC 2.6.1.44, 2.6.1.-). Catalysed by alanine-glyoxylate transaminase / serine-glyoxylate transaminase / serine-pyruvate transaminase: EHF33_02805; 2-aminoadipate transaminase: EHF33_04860.
* Alternative to step 5: Glyoxylate => Glycine. L-Alanine + Glyoxylate <=> Pyruvate + Glycine (R00369, EC 2.6.1.44, 2.6.1.-). Catalysed by alanine-glyoxylate transaminase / serine-glyoxylate transaminase / serine-pyruvate transaminase: EHF33_02805; 2-aminoadipate transaminase: EHF33_04860.
Step 6: Glycine => L-Serine. 5,10-Methylenetetrahydrofolate + Glycine + H2O <=> Tetrahydrofolate + L-Serine (R00945, EC 2.1.2.1). Catalysed by glycine hydroxymethyltransferase: EHF33_04955.
Step 7: L-Serine + Glyoxylate <=> Hydroxypyruvate + Glycine (R00588, EC 2.6.1.45). Catalysed by alanine-glyoxylate transaminase / serine-glyoxylate transaminase / serine-pyruvate transaminase: EHF33_02805.
Step 8: Hydroxypyruvate => D-Glycerate. Reaction R01388 or R01392. No gene is listed for this step.
Step 9: D-Glycerate => 3-Phospho-D-glycerate. Reaction R01514. No gene is listed for this step.
Step 10: From the product of step 7: Glycine => Ammonia. Glycine + Tetrahydrofolate + NAD+ <=> 5,10-Methylenetetrahydrofolate + Ammonia + CO2 + NADH + H+ (R01221, EC 1.4.1.27). Catalysed by glycine cleavage system P protein (glycine dehydrogenase): gcvP (EHF33_11265); dihydrolipoyl dehydrogenase: lpdA (EHF33_04195), lpdA (EHF33_13090); glycine cleavage system T protein (aminomethyltransferase): gcvT (EHF33_09995); glycine cleavage system H protein: gcvH (EHF33_09990).

[Reaction sequence 3 (genes listed for only part of it)]
Step 1: Propanoyl-CoA => (S)-Methylmalonyl-CoA. Reaction R01859. No gene is listed for this step.
Step 2: (S)-Methylmalonyl-CoA => (R)-Methylmalonyl-CoA. (R)-Methylmalonyl-CoA <=> (S)-Methylmalonyl-CoA (R02765, EC 5.1.99.1). Catalysed by methylmalonyl-CoA/ethylmalonyl-CoA epimerase: EHF33_10275.
Step 3: (R)-Methylmalonyl-CoA <=> Succinyl-CoA (R00833, EC 5.4.99.2). Catalysed by methylmalonyl-CoA mutase: EHF33_02375.

[Further reactions]
* Acetyl-CoA => Acetoacetyl-CoA. 2 Acetyl-CoA <=> CoA + Acetoacetyl-CoA (R00238, EC 2.3.1.9). Catalysed by acetyl-CoA C-acetyltransferase: EHF33_17265.
* (2S)-Ethylmalonyl-CoA <=> (2R)-Ethylmalonyl-CoA (R09979, EC 5.1.99.1). Catalysed by methylmalonyl-CoA/ethylmalonyl-CoA epimerase: EHF33_10275.
* Glyoxylate => 2-Hydroxy-3-oxopropanoate. 2 Glyoxylate <=> 2-Hydroxy-3-oxopropanoate + CO2 (R00013, EC 4.1.1.47). Catalysed by tartronate-semialdehyde synthase: gcl (EHF33_17920).
* Oxalate => Formate. Oxalate <=> Formate + CO2 (R00522, EC 4.1.1.2). Catalysed by oxalate decarboxylase: EHF33_15370.
* Formate <=> CO2. Formate + NAD+ <=> H+ + CO2 + NADH (R00519, EC 1.17.1.9). Catalysed by formate dehydrogenase major subunit: EHF33_02270.
* Glycolate => Glyoxylate. Glycolate + Acceptor <=> Glyoxylate + Reduced acceptor (R00476, EC 1.1.99.14). Catalysed by glycolate dehydrogenase FAD-linked subunit: EHF33_12385; glycolate dehydrogenase iron-sulfur subunit: EHF33_12390.
* L-Glutamate => L-Glutamine. ATP + L-Glutamate + Ammonia <=> ADP + Orthophosphate + L-Glutamine (R00253, EC 6.3.1.2). Catalysed by glutamine synthetase: glnA (EHF33_03005), EHF33_03010, EHF33_18480.
* Hydroxypyruvate <=> 2-Hydroxy-3-oxopropanoate (R01394, EC 5.3.1.22). Catalysed by hydroxypyruvate isomerase: EHF33_17915.
* D-Glycerate <=> 2-Hydroxy-3-oxopropanoate. D-Glycerate + NAD+ <=> 2-Hydroxy-3-oxopropanoate + NADH + H+ (R01745, EC 1.1.1.60). Catalysed by 2-hydroxy-3-oxopropionate reductase: EHF33_17910.
* D-Glycerate <=> 2-Hydroxy-3-oxopropanoate. D-Glycerate + NADP+ <=> 2-Hydroxy-3-oxopropanoate + NADPH + H+ (R01747, EC 1.1.1.60). Catalysed by 2-hydroxy-3-oxopropionate reductase: EHF33_17910.
* D-Glycerate => 2-Phospho-D-glycerate. D-Glycerate + ATP <=> 2-Phospho-D-glycerate + ADP (R08572, EC 2.7.1.165). Catalysed by glycerate 2-kinase: EHF33_17905.
* Acetate => Acetyl-CoA. ATP + Acetate + CoA <=> AMP + Diphosphate + Acetyl-CoA (R00235, EC 6.2.1.1). Catalysed by acetyl-CoA synthetase: acs (EHF33_01005), EHF33_13490.
* N-Formylderivatives => Formate. 10-Formyltetrahydrofolate + H2O <=> Formate + Tetrahydrofolate (R00944, EC 3.5.1.10). Catalysed by formyltetrahydrofolate deformylase: purU (EHF33_06725).
* N-Formylderivatives => Formate. L-Formylkynurenine + H2O <=> Formate + L-Kynurenine (R01959, EC 3.5.1.9). Catalysed by arylformamidase: EHF33_05310.

The pathway described above: Glyoxylate and dicarboxylate metabolism - Deinococcus psychrotolerans
KEGG pathway dph00630
Class: Metabolism > Carbohydrate metabolism

[Modules complete in this genome]
* Glyoxylate cycle (M00012)
* Glycine cleavage system (M00621)
